RNA processing > pre-mRNA splicing > spliceosome assembly and disassembly > RNA helicase activities
Brachypodium distachyon, MapMan bin assignment (PLAZA 5.0)

Identifier: 16.2.7.1
Parent bin: RNA processing > pre-mRNA splicing > spliceosome assembly and disassembly
Child terms with annotated genes: RNA processing > pre-mRNA splicing > spliceosome assembly and disassembly > RNA helicase activities > RNA helicase (Sub2) (3); RNA processing > pre-mRNA splicing > spliceosome assembly and disassembly > RNA helicase activities > RNA helicase (Prp5) (1); RNA processing > pre-mRNA splicing > spliceosome assembly and disassembly > RNA helicase activities > RNA helicase (Prp28) (1); RNA processing > pre-mRNA splicing > spliceosome assembly and disassembly > RNA helicase activities > RNA helicase (Brr2) (3); RNA processing > pre-mRNA splicing > spliceosome assembly and disassembly > RNA helicase activities > RNA helicase (Prp2) (2); RNA processing > pre-mRNA splicing > spliceosome assembly and disassembly > RNA helicase activities > RNA helicase (Prp16) (2); RNA processing > pre-mRNA splicing > spliceosome assembly and disassembly > RNA helicase activities > RNA helicase (Prp22) (1)

RNA processing > pre-mRNA splicing > spliceosome assembly and disassembly > RNA helicase activities > RNA helicase (Sub2) (3):
- LOC100824690 (DEAD-box ATP-dependent RNA helicase 15)
- LOC100826234 (DEAD-box ATP-dependent RNA helicase 15)
- LOC100826546 (DEAD-box ATP-dependent RNA helicase 15)

RNA processing > pre-mRNA splicing > spliceosome assembly and disassembly > RNA helicase activities > RNA helicase (Prp5) (1):
LOC100846703

RNA processing > pre-mRNA splicing > spliceosome assembly and disassembly > RNA helicase activities > RNA helicase (Prp28) (1):
- LOC100828951 (DEAD-box ATP-dependent RNA helicase 21)

RNA processing > pre-mRNA splicing > spliceosome assembly and disassembly > RNA helicase activities > RNA helicase (Brr2) (3):
- Bradi1g44495
- LOC100821076 (DExH-box ATP-dependent RNA helicase DExH14)
- LOC100827281 (DExH-box ATP-dependent RNA helicase DExH12)

RNA processing > pre-mRNA splicing > spliceosome assembly and disassembly > RNA helicase activities > RNA helicase (Prp2) (2):
- LOC100834233 (pre-mRNA-splicing factor ATP-dependent RNA helicase DEAH1)
- LOC100835841 (pre-mRNA-splicing factor ATP-dependent RNA helicase DEAH1-like)

RNA processing > pre-mRNA splicing > spliceosome assembly and disassembly > RNA helicase activities > RNA helicase (Prp16) (2):
Bradi3g03571, LOC100830086

RNA processing > pre-mRNA splicing > spliceosome assembly and disassembly > RNA helicase activities > RNA helicase (Prp22) (1):
LOC100821046
